GDP-L-fucose biosynthesis via de novo pathway in Bradyrhizobium australiense

Class: Nucleotide-sugar biosynthesis. Proteins placed by automatic annotation (unreviewed entries).

Sub-pathway: GDP-L-fucose from GDP-alpha-D-mannose
Step 2 of 2: GDP-L-fucose synthase (EC 1.1.1.271). Genes: fcl (HCN58_28780, A0A7Y4GX08), fcl (HCN58_30405, A0A7Y4GY75), fcl (HCN58_28890, A0A7Y4LYR0)
  GDP-beta-L-fucose + NADP(+) = GDP-4-dehydro-alpha-D-rhamnose + NADPH + H(+) [RHEA:18885]
